Pathway: Wnt signaling pathway - Stomoxys calcitrans (stable fly)
KEGG pathway scac04310
Organism: Stomoxys calcitrans (stable fly) (Eukaryotes > Animals > Insects > Diptera)
Projected from a reference pathway through KEGG orthologs, so not all of it need apply to this organism.
Class: Environmental Information Processing > Signal transduction

Wnt proteins are secreted morphogens that are required for basic developmental processes, such as cell-fate specification, progenitor-cell proliferation and the control of asymmetric cell division, in many different species and organs. There are at least three different Wnt pathways: the canonical pathway, the planar cell polarity (PCP) pathway and the Wnt/Ca2+ pathway. In the canonical Wnt pathway, the major effect of Wnt ligand binding to its receptor is the stabilization of cytoplasmic beta-catenin through inhibition of the bea-catenin degradation complex. Beta-catenin is then free to enter the nucleus and activate Wnt-regulated genes through its interaction with TCF (T-cell factor) family transcription factors and concomitant recruitment of coactivators. Planar cell polarity (PCP) signaling leads to the activation of the small GTPases RHOA (RAS homologue gene-family member A) and RAC1, which activate the stress kinase JNK (Jun N-terminal kinase) and ROCK (RHO-associated coiled-coil-containing protein kinase 1) and leads to remodelling of the cytoskeleton and changes in cell adhesion and motility. WNT-Ca2+ signalling is mediated through G proteins and phospholipases and leads to transient increases in cytoplasmic free calcium that subsequently activate the kinase PKC (protein kinase C) and CAMKII (calcium calmodulin mediated kinase II) and the phosphatase calcineurin.

Interactions and regulation (reference wiring, genes placed by orthology):
* Key: -> activation, -| inhibition, => induced expression, =| repressed expression, --- binding, -+- dissociation, ..> indirect effect, -/- lost interaction, ... state change.
* por -> Wnt5 group (Wnt5, Wnt6, Wnt10, wg, 106089088 [WNT5], 106083920 [WNT8], 106083930 [WNT8])
* Wnt5 group -> fz4 group (fz4, fz2, fz, 106093022 [FZD1_7], 106085728 [FZDN]); arr
* arr --- fz4 group
* fz4 group ..> dsh
* dsh -| 106082908 [GSK3B]
* dsh --- CkIIalpha/CkIIbeta
* 106082908 [GSK3B] -| arm (phosphorylation)
* arm -> 106082602 [TCF7L2]
* 106082602 [TCF7L2] => Myc; Jra; 106095884 [CCND2]
* Notum -| Wnt5 group
* Pka-C1 --- Psn
* Pka-C1 -| 106082908 [GSK3B]
* Pka-C1 phosphorylates arm
* Psn -> arm
* 106084538 [CSNK1A] --- Axn; arm
* Axn --- dco; dsh; 106082908 [GSK3B]; Apc; arm
* Apc --- arm; dsh
* 106086291 [LZTS2] -| arm
* Tak1 phosphorylates nmo
* nmo -| 106082602 [TCF7L2] (phosphorylation)
* Sirt1 -| arm
* pont --- 106082602 [TCF7L2]; arm
* Med -> 106082602 [TCF7L2]
* nej --- 106082602 [TCF7L2]
* shf -| Wnt5 group
* nkd -> dsh
* nkd -| dsh
* dsh ..> Rac1 group (Rac1, Mtl, RhoL, 106095220 [RAC1], 106095221 [RAC2])
* dsh --- Vang; pk/esn
* pk/esn --- Vang
* Rac1 group -> bsk/106094001 [JNK]
* Apc --- SkpA
* SkpA --- ebi
* ebi --- Apc
* ebi ubiquitinates arm
* sina --- 106083553 [CACYBP]; arm
* 106083553 [CACYBP] --- SkpA
* slmb ubiquitinates arm
* slmb --- SkpA
* SkpA --- Cul1
* Cul1 --- Roc1a
* CtBP -| 106082602 [TCF7L2]
* gro -| 106082602 [TCF7L2]
* p120ctn -| 106082602 [TCF7L2]
* Rho1/106094239 [RHOA] ..> bsk/106094001 [JNK]
* Rho1/106094239 [RHOA] -+- DAAM
* DAAM --- dsh
* fz4 group --- dlp; Ror; drl/dnt
* Wnt5/106089088 [WNT5] -> fz4 group
* fz4 group ..> norpA/Plc21C
* norpA/Plc21C is linked to 106083560 [CAMK2], 106083322 [PPP3C] group (106083322 [PPP3C], Pp2B-14D, 106085531 [PPP3C], 106086680 [PPP3R]) and Pkc53E/inaC via Calcium cation

Genes:
* por (106091266): protein-serine O-palmitoleoyltransferase porcupine [K00181; EC 2.3.1.250]
* wg (106082574): protein wingless [K03209]
* Wnt5 (106091921): homeotic protein female sterile-like [K00444]
* 106089088: protein Wnt-5 [K00444]
* Wnt6 (106087683): protein Wnt-6 [K00445]
* 106083920: wnt inhibitor of Dorsal protein-like [K00714]
* 106083930: wnt inhibitor of Dorsal protein-like [K00714]
* Wnt10 (106087586): protein Wnt-10b [K01357]
* Notum (106087113): palmitoleoyl-protein carboxylesterase NOTUM [K19882; EC 3.1.1.98]
* shf (106084164): protein shifted-like isoform X1 [K01691]
* dally (106086620): division abnormally delayed protein isoform X1 [K02306]
* rk (106085100): leucine-rich repeat-containing G-protein coupled receptor 4 [K08399]
* 106093022: frizzled [K02432]
* fz (106089530): frizzled-like [K02432]
* fz4 (106086391): frizzled-4 [K02354]
* fz2 (106094496): frizzled-2 [K02375]
* 106085728: frizzled-3 [K04690]
* arr (106088369): low-density lipoprotein receptor-related protein 6 [K03068]
* dco (106083323): discs overgrown protein kinase [K08960; EC 2.7.11.1]
* dsh (106086394): segment polarity protein dishevelled [K02353]
* CkIIalpha (106093404): casein kinase II subunit alpha isoform X1 [K03097; EC 2.7.11.1]
* CkIIbeta (106084137): casein kinase II subunit beta isoform X1 [K03115]
* nkd (106096174): protein naked cuticle [K03213]
* 106082908: serine/threonine-protein kinase PKH2 isoform X1 [K03083; EC 2.7.11.26]
* arm (106096056): armadillo segment polarity protein isoform X1 [K02105]
* Axn (106086868): axin isoform X1 [K02157]
* Apc (106080627): uncharacterized protein LOC106080627 [K02085]
* 106084538: casein kinase I isoform alpha [K08957; EC 2.7.11.1]
* 106082602: protein pangolin, isoforms A/H/I/S-like [K04491]
* 106086291: alpha-protein kinase 1 isoform X1 [K26471]
* Cby (106089198): protein chibby homolog 1 [K23402]
* 106091925: colorectal mutant cancer protein-like isoform X1 [K26734]
* 106095013: colorectal mutant cancer protein-like [K26734]
* Sirt1 (106092037): NAD-dependent histone deacetylase Sir2 [K11411; EC 2.3.1.286]
* CtBP (106091965): C-terminal-binding protein isoform X1 [K04496; EC 1.1.1.428]
* gro (106093364): protein groucho isoform X1 [K04497]
* p120ctn (106095419): catenin delta-2 [K23491]
* nej (106081987): histone acetyltransferase p300 isoform X1 [K04498; EC 2.3.1.48]
* pont (106096410): ruvB-like helicase 1 [K04499; EC 5.6.2.4]
* Med (106088154): mothers against decapentaplegic homolog 4 isoform X1 [K04501]
* Smox (106087444): mothers against decapentaplegic homolog 3 [K23605]
* Tak1 (106086787): mitogen-activated protein kinase kinase kinase 7-like [K04427; EC 2.7.11.25]
* nmo (106083982): serine/threonine-protein kinase NLK isoform X1 [K04468; EC 2.7.11.24]
* Myc (106088374): myc protein [K04377]
* Jra (106092172): transcription factor AP-1 [K04448]
* 106095884: cyclin-A1-1 [K10151]
* Psn (106093205): presenilin homolog isoform X1 [K04505; EC 3.4.23.-]
* Pka-C1 (106081723): cAMP-dependent protein kinase catalytic subunit [K04345; EC 2.7.11.11]
* sina (106092179): E3 ubiquitin-protein ligase sina [K04506; EC 2.3.2.27]
* 106083553: calcyclin-binding protein [K04507]
* SkpA (106085712): S-phase kinase-associated protein 1 [K03094]
* ebi (106083722): F-box-like/WD repeat-containing protein ebi [K04508]
* slmb (106096390): F-box/WD repeat-containing protein 11 isoform X1 [K03362]
* Cul1 (106094257): cullin homolog 1 [K03347]
* Roc1a (106096045): RING-box protein 1A [K03868; EC 2.3.2.32]
* dlp (106093455): glypican-6 [K08110]
* Ror (106092933): tyrosine-protein kinase transmembrane receptor Ror-like [K05122; EC 2.7.10.1]
* drl (106090604): tyrosine-protein kinase Drl [K05128; EC 2.7.10.1]
* dnt (106092464): tyrosine-protein kinase Dnt [K05128; EC 2.7.10.1]
* Vang (106085275): vang-like protein 2-B [K04510]
* pk (106085256): protein prickle isoform X1 [K04511]
* esn (106088101): protein espinas isoform X1 [K04511]
* DAAM (106087859): disheveled-associated activator of morphogenesis 1 [K04512]
* 106094239: rho-related GTP-binding protein RhoC-like [K04513]
* Rho1 (106087470): ras-like GTP-binding protein Rho1 isoform X1 [K04513]
* Rac1 (106084831): ras-related protein Rac1 [K04392]
* 106095220: ras-related protein rac-2-like [K04392]
* Mtl (106095784): ras-related C3 botulinum toxin substrate 1 isoform X1 [K04392]
* RhoL (106088987): ras-like GTP-binding protein RhoL isoform X1 [K04392]
* 106095221: ras-related protein Rac1-like [K07860]
* bsk (106092856): stress-activated protein kinase JNK [K04440; EC 2.7.11.24]
* 106094001: stress-activated protein kinase JNK-like [K04440; EC 2.7.11.24]
* norpA (106092100): 1-phosphatidylinositol 4,5-bisphosphate phosphodiesterase isoform X1 [K05858; EC 3.1.4.11]
* Plc21C (106083834): 1-phosphatidylinositol 4,5-bisphosphate phosphodiesterase classes I and II isoform X1 [K05858; EC 3.1.4.11]
* 106083560: calcium/calmodulin-dependent protein kinase type II alpha chain [K04515; EC 2.7.11.17]
* 106083322: serine/threonine-protein phosphatase 2B catalytic subunit 1 isoform X1 [K04348; EC 3.1.3.16]
* Pp2B-14D (106092462): serine/threonine-protein phosphatase 2B catalytic subunit 2-like [K04348; EC 3.1.3.16]
* 106085531: serine/threonine-protein phosphatase 2B catalytic subunit 3-like [K04348; EC 3.1.3.16]
* 106086680: calcineurin subunit B type 1 [K06268]
* Pkc53E (106096281): protein kinase C, brain isozyme isoform X1 [K02677; EC 2.7.11.13]
* inaC (106096305): protein kinase C, eye isozyme [K02677; EC 2.7.11.13]

Compounds on the reference map, across all species:
Calcium cation

Related pathways:
* Ubiquitin mediated proteolysis; TGF-beta signaling pathway
